L-phenylalanine degradation in Parahoeflea halophila

Class: Amino-acid degradation. Proteins placed by automatic annotation (unreviewed entries).

Sub-pathway: acetoacetate and fumarate from L-phenylalanine
Step 4 of 6: homogentisate 1,2-dioxygenase (EC 1.13.11.5). Genes: hmgA (SAMN05877838_3835, A0A286IFK9)
  homogentisate + O2 = 4-maleylacetoacetate + H(+) [RHEA:15449]
